A KEGG organism pathway
Organism: Actinoalloteichus caeruleus (Prokaryotes > Bacteria > Actinomycetota > Actinoalloteichus)
Derived from the reference map by orthology, which does not show that the pathway is active here.
Only part of this genome's gene assignments is listed here.

## Reactions
- (R)-2-Methylmalate <=> 2-Methylmaleate. (R)-2-Methylmalate <=> 2-Methylmaleate + H2O (R03896, EC 4.2.1.35). Catalysed by 3-isopropylmalate/(R)-2-methylmalate dehydratase large subunit: leuC (ACOJVX_04640); 3-isopropylmalate/(R)-2-methylmalate dehydratase small subunit: leuD (ACOJVX_04645).
- 2-Methylmaleate <=> D-erythro-3-Methylmalate. 2-Methylmaleate + H2O <=> D-erythro-3-Methylmalate (R03898, EC 4.2.1.35). Catalysed by 3-isopropylmalate/(R)-2-methylmalate dehydratase large subunit: leuC; 3-isopropylmalate/(R)-2-methylmalate dehydratase small subunit: leuD.
- Pyruvate => (S)-2-Acetolactate. (S)-2-Acetolactate + CO2 <=> 2 Pyruvate (R00226, EC 2.2.1.6). Catalysed by acetolactate synthase I/III small subunit: ilvN (ACOJVX_04565).
- Itaconate <=> Itaconyl-CoA. ATP + Itaconate + CoA <=> ADP + Orthophosphate + Itaconyl-CoA (R02404, EC 6.2.1.5). Catalysed by succinyl-CoA synthetase alpha subunit: sucD (ACOJVX_22880); succinyl-CoA synthetase beta subunit: sucC (ACOJVX_22885).

Name of this pathway: C5-Branched dibasic acid metabolism - Actinoalloteichus caeruleus
KEGG pathway acau00660
Class: Metabolism > Carbohydrate metabolism
